Biotin biosynthesis in Blastopirellula marina DSM 3645

Class: Cofactor biosynthesis. Proteins placed by automatic annotation (unreviewed entries).

Sub-pathway: 7,8-diaminononanoate from 8-amino-7-oxononanoate (SAM route)
Step 1 of 1: adenosylmethionine--8-amino-7-oxononanoate transaminase (EC 2.6.1.62). Genes: bioA (DSM3645_22506, A3ZPT8)
  (8S)-8-amino-7-oxononanoate + S-adenosyl-L-methionine = S-adenosyl-4-methylsulfanyl-2-oxobutanoate + (7R,8S)-7,8-diammoniononanoate [RHEA:16861]

Sub-pathway: biotin from 7,8-diaminononanoate
Step 1 of 2: dethiobiotin synthase (EC 6.3.3.3). Genes: bioD (DSM3645_00940, A3ZMR0)
  (7R,8S)-7,8-diammoniononanoate + CO2 + ATP = (4R,5S)-dethiobiotin + ADP + phosphate + 3 H(+) [RHEA:15805]
  (7R,8S)-8-amino-7-(carboxyamino)nonanoate + ATP = (4R,5S)-dethiobiotin + ADP + phosphate + H(+) [RHEA:63684]
Step 2 of 2: biotin synthase (EC 2.8.1.6). Genes: bioB (DSM3645_23761, A3ZQI6)
  (4R,5S)-dethiobiotin + (sulfur carrier)-SH + 2 reduced [2Fe-2S]-[ferredoxin] + 2 S-adenosyl-L-methionine = (sulfur carrier)-H + biotin + 2 5'-deoxyadenosine + 2 L-methionine + 2 oxidized [2Fe-2S]-[ferredoxin] [RHEA:22060]

Not placed at a step:
Member: 8-amino-7-oxononanoate synthase (EC 2.3.1.47). Genes: DSM3645_09782 (A3ZLP7)
  6-carboxyhexanoyl-[ACP] + L-alanine + H(+) = (8S)-8-amino-7-oxononanoate + holo-[ACP] + CO2 [RHEA:42288]
